Pathway: Purine metabolism - Sanguibacter keddieii
KEGG pathway ske00230
Organism: Sanguibacter keddieii (Prokaryotes > Bacteria > Actinomycetota > Sanguibacter)
Derived from the reference map by orthology, which does not show that the pathway is active here.
Class: Metabolism > Nucleotide metabolism

## De novo purine biosynthesis, PRPP + glutamine => IMP (module M00048, complete in this genome)
1. 5-Phospho-alpha-D-ribose 1-diphosphate + L-Glutamine => 5-Phosphoribosylamine. 5-Phosphoribosylamine + Diphosphate + L-Glutamate <=> L-Glutamine + 5-Phospho-alpha-D-ribose 1-diphosphate + H2O (R01072, EC 2.4.2.14). Catalysed by amidophosphoribosyltransferase: Sked_34090.
2. 5-Phosphoribosylamine => 5'-Phosphoribosylglycinamide. ATP + 5-Phosphoribosylamine + Glycine <=> ADP + Orthophosphate + 5'-Phosphoribosylglycinamide (R04144, EC 6.3.4.13). Catalysed by phosphoribosylamine---glycine ligase: Sked_35150.
3. 5'-Phosphoribosylglycinamide => 5'-Phosphoribosyl-N-formylglycinamide. 10-Formyltetrahydrofolate + 5'-Phosphoribosylglycinamide <=> Tetrahydrofolate + 5'-Phosphoribosyl-N-formylglycinamide (R04325, EC 2.1.2.2). Catalysed by phosphoribosylglycinamide formyltransferase 1: Sked_28120.
4. 5'-Phosphoribosyl-N-formylglycinamide => 2-(Formamido)-N1-(5'-phosphoribosyl)acetamidine. ATP + 5'-Phosphoribosyl-N-formylglycinamide + L-Glutamine + H2O <=> ADP + Orthophosphate + 2-(Formamido)-N1-(5'-phosphoribosyl)acetamidine + L-Glutamate (R04463, EC 6.3.5.3). Catalysed by phosphoribosylformylglycinamidine synthase subunit PurS: Sked_35060; phosphoribosylformylglycinamidine synthase subunit PurQ / glutaminase: Sked_35050; phosphoribosylformylglycinamidine synthase subunit PurL: Sked_34760.
5. 2-(Formamido)-N1-(5'-phosphoribosyl)acetamidine => Aminoimidazole ribotide. ATP + 2-(Formamido)-N1-(5'-phosphoribosyl)acetamidine <=> ADP + Orthophosphate + Aminoimidazole ribotide (R04208, EC 6.3.3.1). Catalysed by phosphoribosylformylglycinamidine cyclo-ligase: Sked_34080.
6. Aminoimidazole ribotide => 5-Carboxyamino-1-(5-phospho-D-ribosyl)imidazole. ATP + Aminoimidazole ribotide + HCO3- <=> ADP + Orthophosphate + 5-Carboxyamino-1-(5-phospho-D-ribosyl)imidazole (R07404, EC 6.3.4.18). Catalysed by 5-(carboxyamino)imidazole ribonucleotide synthase: Sked_08540.
7. 5-Carboxyamino-1-(5-phospho-D-ribosyl)imidazole <=> 1-(5-Phospho-D-ribosyl)-5-amino-4-imidazolecarboxylate (R07405, EC 5.4.99.18). Catalysed by 5-(carboxyamino)imidazole ribonucleotide mutase: Sked_08550.
8. 1-(5-Phospho-D-ribosyl)-5-amino-4-imidazolecarboxylate <=> 1-(5'-Phosphoribosyl)-5-amino-4-(N-succinocarboxamide)-imidazole. ATP + 1-(5-Phospho-D-ribosyl)-5-amino-4-imidazolecarboxylate + L-Aspartate <=> ADP + Orthophosphate + 1-(5'-Phosphoribosyl)-5-amino-4-(N-succinocarboxamide)-imidazole (R04591, EC 6.3.2.6). Catalysed by phosphoribosylaminoimidazole-succinocarboxamide synthase: Sked_35140.
9. 1-(5'-Phosphoribosyl)-5-amino-4-(N-succinocarboxamide)-imidazole <=> 1-(5'-Phosphoribosyl)-5-amino-4-imidazolecarboxamide. 1-(5'-Phosphoribosyl)-5-amino-4-(N-succinocarboxamide)-imidazole <=> Fumarate + 1-(5'-Phosphoribosyl)-5-amino-4-imidazolecarboxamide (R04559, EC 4.3.2.2). Catalysed by adenylosuccinate lyase: Sked_35970.
10. 1-(5'-Phosphoribosyl)-5-amino-4-imidazolecarboxamide => 1-(5'-Phosphoribosyl)-5-formamido-4-imidazolecarboxamide. 10-Formyltetrahydrofolate + 1-(5'-Phosphoribosyl)-5-amino-4-imidazolecarboxamide <=> Tetrahydrofolate + 1-(5'-Phosphoribosyl)-5-formamido-4-imidazolecarboxamide (R04560, EC 2.1.2.3). Catalysed by phosphoribosylaminoimidazolecarboxamide formyltransferase / IMP cyclohydrolase: Sked_28110.
11. 1-(5'-Phosphoribosyl)-5-formamido-4-imidazolecarboxamide <=> IMP. IMP + H2O <=> 1-(5'-Phosphoribosyl)-5-formamido-4-imidazolecarboxamide (R01127, EC 3.5.4.10). Catalysed by phosphoribosylaminoimidazolecarboxamide formyltransferase / IMP cyclohydrolase: Sked_28110.

## Guanine ribonucleotide biosynthesis, IMP => GDP,GTP (module M00050, complete in this genome)
1. IMP => Xanthosine 5'-phosphate. IMP + NAD+ + H2O <=> Xanthosine 5'-phosphate + NADH + H+ (R01130, EC 1.1.1.205). Catalysed by IMP dehydrogenase: Sked_28640, Sked_28670.
2. Xanthosine 5'-phosphate => GMP. ATP + Xanthosine 5'-phosphate + Ammonia <=> AMP + Diphosphate + GMP (R01230, EC 6.3.5.2). Catalysed by GMP synthase (glutamine-hydrolysing): Sked_28370, Sked_16280, Sked_31460. Alternatively: ATP + Xanthosine 5'-phosphate + L-Glutamine + H2O <=> AMP + Diphosphate + GMP + L-Glutamate (R01231, EC 6.3.5.2). Catalysed by GMP synthase (glutamine-hydrolysing): Sked_28370, Sked_16280, Sked_31460.
3. GMP <=> GDP. ATP + GMP <=> ADP + GDP (R00332, EC 2.7.4.8). Catalysed by guanylate kinase: Sked_18030.
4. GDP <=> GTP. ATP + GDP <=> ADP + GTP (R00330, EC 2.7.4.6). Catalysed by nucleoside-diphosphate kinase: Sked_23840.

## Adenine ribonucleotide biosynthesis, IMP => ADP,ATP (module M00049, complete in this genome)
1. IMP => N6-(1,2-Dicarboxyethyl)-AMP. GTP + IMP + L-Aspartate <=> GDP + Orthophosphate + N6-(1,2-Dicarboxyethyl)-AMP (R01135, EC 6.3.4.4). Catalysed by adenylosuccinate synthase: Sked_35160.
2. N6-(1,2-Dicarboxyethyl)-AMP => AMP. N6-(1,2-Dicarboxyethyl)-AMP <=> Fumarate + AMP (R01083, EC 4.3.2.2). Catalysed by adenylosuccinate lyase: Sked_35970.
3. AMP <=> ADP. ATP + AMP <=> 2 ADP (R00127, EC 2.7.4.3). Catalysed by adenylate kinase: Sked_29530.
4. ADP <=> ATP. ATP + NDP <=> ADP + Nucleoside triphosphate (R00331, EC 2.7.4.6). Catalysed by nucleoside-diphosphate kinase: Sked_23840.

## Deoxyribonucleotide biosynthesis, ADP/GDP/CDP/UDP => dATP/dGTP/dCTP/dUTP (module M00053, complete in this genome)
1. ADP => dADP. dADP + Thioredoxin disulfide + H2O <=> Thioredoxin + ADP (R02017, EC 1.17.4.1). Catalysed by ribonucleoside-diphosphate reductase alpha chain: Sked_10200; ribonucleoside-diphosphate reductase beta chain: Sked_10210.
2. dADP <=> dATP. ATP + dADP <=> ADP + dATP (R01137, EC 2.7.4.6). Catalysed by nucleoside-diphosphate kinase: Sked_23840.
3. New starting compound: GDP => dGDP. dGDP + Thioredoxin disulfide + H2O <=> GDP + Thioredoxin (R02019, EC 1.17.4.1). Catalysed by ribonucleoside-diphosphate reductase alpha chain: Sked_10200; ribonucleoside-diphosphate reductase beta chain: Sked_10210.
4. dGDP <=> dGTP. ATP + dGDP <=> ADP + dGTP (R01857, EC 2.7.4.6). Catalysed by nucleoside-diphosphate kinase: Sked_23840.
5. New starting compound: CDP => dCDP. dCDP + Thioredoxin disulfide + H2O <=> Thioredoxin + CDP (R02024, EC 1.17.4.1). Catalysed by ribonucleoside-diphosphate reductase alpha chain: Sked_10200; ribonucleoside-diphosphate reductase beta chain: Sked_10210.
6. dCDP => dCTP. ATP + dCDP <=> ADP + dCTP (R02326, EC 2.7.4.6). Catalysed by nucleoside-diphosphate kinase: Sked_23840.
7. New starting compound: UDP => dUDP. dUDP + Thioredoxin disulfide + H2O <=> Thioredoxin + UDP (R02018, EC 1.17.4.1). Catalysed by ribonucleoside-diphosphate reductase alpha chain: Sked_10200; ribonucleoside-diphosphate reductase beta chain: Sked_10210.
8. dUDP => dUTP. ATP + dUDP <=> ADP + dUTP (R02331, EC 2.7.4.6). Catalysed by nucleoside-diphosphate kinase: Sked_23840.

## Adenine ribonucleotide degradation, AMP => Urate (module M00958, partly present)
1. AMP => IMP. Reaction R00181. No gene is listed for this step.
2. IMP => Inosine. IMP + H2O <=> Inosine + Orthophosphate (R01126, EC 3.1.3.5). Catalysed by 5'-nucleotidase: Sked_33530; 5'-nucleotidase: Sked_35270.
3. From the substrate of step 1: AMP => Adenosine. AMP + H2O <=> Adenosine + Orthophosphate (R00183, EC 3.1.3.5). Catalysed by 5'-nucleotidase: Sked_33530; 5'-nucleotidase: Sked_35270.
4. Adenosine => Inosine. Adenosine + H2O <=> Inosine + Ammonia (R01560, EC 3.5.4.4). Catalysed by adenosine deaminase: Sked_25670, Sked_29960; purine-nucleoside/S-methyl-5'-thioadenosine phosphorylase / adenosine deaminase: Sked_22760.
5. Inosine <=> Hypoxanthine. Inosine + Orthophosphate <=> Hypoxanthine + alpha-D-Ribose 1-phosphate (R01863, EC 2.4.2.1). Catalysed by purine-nucleoside phosphorylase: Sked_25580; purine-nucleoside/S-methyl-5'-thioadenosine phosphorylase / adenosine deaminase: Sked_22760.
6. Hypoxanthine => Xanthine. Reaction R01768 or R01769. No gene is listed for this step.
7. Xanthine => Urate. Reaction R02103 or R02107. No gene is listed for this step.

## Guanine ribonucleotide degradation, GMP => Urate (module M00959, partly present)
1. GMP => Guanosine. GMP + H2O <=> Guanosine + Orthophosphate (R01227, EC 3.1.3.5). Catalysed by 5'-nucleotidase: Sked_33530; 5'-nucleotidase: Sked_35270.
2. Guanosine <=> Guanine. Guanosine + Orthophosphate <=> Guanine + alpha-D-Ribose 1-phosphate (R02147, EC 2.4.2.1). Catalysed by purine-nucleoside phosphorylase: Sked_25580; purine-nucleoside/S-methyl-5'-thioadenosine phosphorylase / adenosine deaminase: Sked_22760.
3. Guanine => Xanthine. Reaction R01676. No gene is listed for this step.
4. Xanthine => Urate. Reaction R02103 or R02107. No gene is listed for this step.

## Further reactions
* D-Ribose 5-phosphate => 5-Phospho-alpha-D-ribose 1-diphosphate. ATP + D-Ribose 5-phosphate <=> AMP + 5-Phospho-alpha-D-ribose 1-diphosphate (R01049, EC 2.7.6.1). Catalysed by ribose-phosphate pyrophosphokinase: Sked_30170.
* 1-(5'-Phosphoribosyl)-5-amino-4-imidazolecarboxamide <=> 5-Amino-4-imidazolecarboxyamide. 1-(5'-Phosphoribosyl)-5-amino-4-imidazolecarboxamide + Diphosphate <=> 5-Amino-4-imidazolecarboxyamide + 5-Phospho-alpha-D-ribose 1-diphosphate (R04378, EC 2.4.2.7). Catalysed by adenine phosphoribosyltransferase: Sked_17570.
* Adenine => Hypoxanthine. Adenine + H2O <=> Hypoxanthine + Ammonia (R01244, EC 3.5.4.2). Catalysed by adenine deaminase: Sked_12620.
* Hypoxanthine => IMP. IMP + Diphosphate <=> Hypoxanthine + 5-Phospho-alpha-D-ribose 1-diphosphate (R01132, EC 2.4.2.8). Catalysed by hypoxanthine phosphoribosyltransferase: Sked_32100.
* Adenine <=> Deoxyadenosine. Deoxyadenosine + Orthophosphate <=> Adenine + 2-Deoxy-D-ribose 1-phosphate (R02557, EC 2.4.2.1). Catalysed by purine-nucleoside phosphorylase: Sked_25580.
* dAMP <=> dADP. ATP + dAMP <=> ADP + dADP (R01547, EC 2.7.4.3). Catalysed by adenylate kinase: Sked_29530.
* dAMP <=> Deoxyadenosine. dAMP + H2O <=> Deoxyadenosine + Orthophosphate (R02088, EC 3.1.3.5). Catalysed by 5'-nucleotidase: Sked_33530; 5'-nucleotidase: Sked_35270.
* Deoxyadenosine => Deoxyinosine. Deoxyadenosine + H2O <=> Deoxyinosine + Ammonia (R02556, EC 3.5.4.4). Catalysed by adenosine deaminase: Sked_25670, Sked_29960.
* Deoxyinosine <=> Hypoxanthine. Deoxyinosine + Orthophosphate <=> Hypoxanthine + 2-Deoxy-D-ribose 1-phosphate (R02748, EC 2.4.2.1). Catalysed by purine-nucleoside phosphorylase: Sked_25580.
* AMP <=> Adenine. AMP + Diphosphate <=> Adenine + 5-Phospho-alpha-D-ribose 1-diphosphate (R00190, EC 2.4.2.7). Catalysed by adenine phosphoribosyltransferase: Sked_17570.
* Adenosine <=> Adenine. Adenosine + Orthophosphate <=> Adenine + alpha-D-Ribose 1-phosphate (R01561, EC 2.4.2.1). Catalysed by purine-nucleoside phosphorylase: Sked_25580; purine-nucleoside/S-methyl-5'-thioadenosine phosphorylase / adenosine deaminase: Sked_22760.
* Xanthine => Xanthosine 5'-phosphate. Xanthosine 5'-phosphate + Diphosphate <=> Xanthine + 5-Phospho-alpha-D-ribose 1-diphosphate (R02142, EC 2.4.2.8). Catalysed by hypoxanthine phosphoribosyltransferase: Sked_32100.
* Xanthosine 5'-phosphate => Xanthosine. Xanthosine 5'-phosphate + H2O <=> Xanthosine + Orthophosphate (R02719, EC 3.1.3.5). Catalysed by 5'-nucleotidase: Sked_33530; 5'-nucleotidase: Sked_35270.
* Xanthosine <=> Xanthine. Xanthosine + Orthophosphate <=> Xanthine + alpha-D-Ribose 1-phosphate (R02297, EC 2.4.2.1). Catalysed by purine-nucleoside phosphorylase: Sked_25580.
* ADP => P1,P4-Bis(5'-adenosyl)tetraphosphate. ADP + ATP <=> Orthophosphate + P1,P4-Bis(5'-adenosyl)tetraphosphate (R00126, EC 2.7.7.53). Catalysed by ATP adenylyltransferase: Sked_17420.
* ATP => 3',5'-Cyclic AMP. ATP <=> 3',5'-Cyclic AMP + Diphosphate (R00089, EC 4.6.1.1). Catalysed by adenylate cyclase: Sked_25420, Sked_15360, Sked_12700.
* ATP => dATP. ATP + Formate <=> dATP + CO2 + H2O (R11634, EC 1.1.98.6). Catalysed by ribonucleoside-triphosphate reductase (formate): Sked_21480.
* GMP => IMP. IMP + Ammonia + NADP+ <=> GMP + NADPH + H+ (R01134, EC 1.7.1.7). Catalysed by GMP reductase: Sked_16310.
* Guanine => GMP. GMP + Diphosphate <=> Guanine + 5-Phospho-alpha-D-ribose 1-diphosphate (R01229, EC 2.4.2.8). Catalysed by hypoxanthine phosphoribosyltransferase: Sked_32100.
* dGTP => dGMP. dGTP + H2O <=> dGMP + Diphosphate (R01855, EC 3.6.1.-). Catalysed by XTP/dITP diphosphohydrolase: Sked_25050.
* dGMP <=> Deoxyguanosine. dGMP + H2O <=> Deoxyguanosine + Orthophosphate (R01968, EC 3.1.3.5). Catalysed by 5'-nucleotidase: Sked_33530; 5'-nucleotidase: Sked_35270.
* dGMP <=> dGDP. ATP + dGMP <=> ADP + dGDP (R02090, EC 2.7.4.8). Catalysed by guanylate kinase: Sked_18030.
* N6-Succino-2-amino-2'-deoxyadenylate => dZMP. N6-Succino-2-amino-2'-deoxyadenylate <=> dZMP + Fumarate (R12851, EC 4.3.2.2). Catalysed by adenylosuccinate lyase: Sked_35970.
* dZMP => dZDP. dZMP + ATP <=> dZDP + ADP (R12852, EC 2.7.4.8). Catalysed by guanylate kinase: Sked_18030.
* dZDP => dZTP. dZDP + ATP <=> dZTP + ADP (R12853, EC 2.7.4.6). Catalysed by nucleoside-diphosphate kinase: Sked_23840.
* Deoxyguanosine <=> Guanine. Deoxyguanosine + Orthophosphate <=> Guanine + 2-Deoxy-D-ribose 1-phosphate (R01969, EC 2.4.2.1). Catalysed by purine-nucleoside phosphorylase: Sked_25580.
* dGTP => Deoxyguanosine. dGTP + H2O <=> Deoxyguanosine + Triphosphate (R01856, EC 3.1.5.1). Catalysed by dGTPase: Sked_13900.
* GTP => Guanosine 3'-diphosphate 5'-triphosphate. ATP + GTP <=> AMP + Guanosine 3'-diphosphate 5'-triphosphate (R00429, EC 2.7.6.5). Catalysed by GTP diphosphokinase / guanosine-3',5'-bis(diphosphate) 3'-diphosphatase: Sked_17580; GTP pyrophosphokinase: Sked_26220.
* Guanosine 3'-diphosphate 5'-triphosphate <=> Guanosine 3',5'-bis(diphosphate). Guanosine 3'-diphosphate 5'-triphosphate + H2O <=> Guanosine 3',5'-bis(diphosphate) + Orthophosphate (R03409, EC 3.6.1.11, 3.6.1.40). Catalysed by exopolyphosphatase / guanosine-5'-triphosphate,3'-diphosphate pyrophosphatase: Sked_07880.
* Guanosine 3',5'-bis(diphosphate) <=> GDP. Guanosine 3',5'-bis(diphosphate) + H2O <=> GDP + Diphosphate (R00336, EC 3.1.7.2). Catalysed by GTP diphosphokinase / guanosine-3',5'-bis(diphosphate) 3'-diphosphatase: Sked_17580.
* GTP => 3',5'-Cyclic GMP. GTP <=> 3',5'-Cyclic GMP + Diphosphate (R00434, EC 4.6.1.1). Catalysed by adenylate cyclase: Sked_25420, Sked_15360, Sked_12700.
* GTP => dGTP. GTP + Formate <=> dGTP + CO2 + H2O (R11633, EC 1.1.98.6). Catalysed by ribonucleoside-triphosphate reductase (formate): Sked_21480.
* IDP <=> ITP. ATP + IDP <=> ADP + ITP (R00722, EC 2.7.4.6). Catalysed by nucleoside-diphosphate kinase: Sked_23840.
* ITP => IMP. ITP + H2O <=> IMP + Diphosphate (R00720, EC 3.6.1.66). Catalysed by XTP/dITP diphosphohydrolase: Sked_25050.
* ADP-ribose => D-Ribose 5-phosphate. ADP-ribose + H2O <=> AMP + D-Ribose 5-phosphate (R01054, EC 3.6.1.13, 3.6.1.-). Catalysed by ADP-ribose diphosphatase: Sked_15030.
* alpha-D-Ribose 1-phosphate <=> D-Ribose 5-phosphate (R01057, EC 5.4.2.2). Catalysed by phosphoglucomutase: Sked_01520.
* XTP => Xanthosine 5'-phosphate. XTP + H2O <=> Xanthosine 5'-phosphate + Diphosphate (R02720, EC 3.6.1.66). Catalysed by XTP/dITP diphosphohydrolase: Sked_25050.
* dIDP <=> dITP. ATP + dIDP <=> ADP + dITP (R03530, EC 2.7.4.6). Catalysed by nucleoside-diphosphate kinase: Sked_23840.
* dITP => 2'-Deoxyinosine 5'-phosphate. dITP + H2O <=> 2'-Deoxyinosine 5'-phosphate + Diphosphate (R03531, EC 3.6.1.66). Catalysed by XTP/dITP diphosphohydrolase: Sked_25050.
* Adenylyl sulfate => P1,P4-Bis(5'-adenosyl)tetraphosphate. Adenylyl sulfate + ATP <=> Sulfate + P1,P4-Bis(5'-adenosyl)tetraphosphate (R01618, EC 2.7.7.53). Catalysed by ATP adenylyltransferase: Sked_17420.

## Modules complete in this genome
* De novo purine biosynthesis, PRPP + glutamine => IMP (M00048)
* Adenine ribonucleotide biosynthesis, IMP => ADP,ATP (M00049)
* Guanine ribonucleotide biosynthesis, IMP => GDP,GTP (M00050)
* Deoxyribonucleotide biosynthesis, ADP/GDP/CDP/UDP => dATP/dGTP/dCTP/dUTP (M00053)
* PRPP biosynthesis, ribose-5P => PRPP (M00005)
